RNA processing > pre-mRNA splicing > U2-type-intron-specific major spliceosome > U1 small nuclear ribonucleoprotein particle (snRNP) > accessory protein activities
Oropetium thomaeum, MapMan bin assignment (PLAZA 5.0)

Identifier: 16.2.1.1.5
Parent bin: RNA processing > pre-mRNA splicing > U2-type-intron-specific major spliceosome > U1 small nuclear ribonucleoprotein particle (snRNP)
Child terms with annotated genes: RNA processing > pre-mRNA splicing > U2-type-intron-specific major spliceosome > U1 small nuclear ribonucleoprotein particle (snRNP) > accessory protein activities > pre-mRNA splicing factor (RBM25) (1); RNA processing > pre-mRNA splicing > U2-type-intron-specific major spliceosome > U1 small nuclear ribonucleoprotein particle (snRNP) > accessory protein activities > pre-mRNA-processing protein (LUC7) (3); RNA processing > pre-mRNA splicing > U2-type-intron-specific major spliceosome > U1 small nuclear ribonucleoprotein particle (snRNP) > accessory protein activities > pre-mRNA-processing protein (PRP39) (2); RNA processing > pre-mRNA splicing > U2-type-intron-specific major spliceosome > U1 small nuclear ribonucleoprotein particle (snRNP) > accessory protein activities > pre-mRNA-processing protein (PRP40A/B) (1); RNA processing > pre-mRNA splicing > U2-type-intron-specific major spliceosome > U1 small nuclear ribonucleoprotein particle (snRNP) > accessory protein activities > pre-mRNA-processing protein (PRP40C) (1)

RNA processing > pre-mRNA splicing > U2-type-intron-specific major spliceosome > U1 small nuclear ribonucleoprotein particle (snRNP) > accessory protein activities > pre-mRNA splicing factor (RBM25) (1):
Ot_Chr9_g02316

RNA processing > pre-mRNA splicing > U2-type-intron-specific major spliceosome > U1 small nuclear ribonucleoprotein particle (snRNP) > accessory protein activities > pre-mRNA-processing protein (LUC7) (3):
Ot_Chr7_g13225, Ot_Chr4_g25864, Ot_Chr1_g02703

RNA processing > pre-mRNA splicing > U2-type-intron-specific major spliceosome > U1 small nuclear ribonucleoprotein particle (snRNP) > accessory protein activities > pre-mRNA-processing protein (PRP39) (2):
Ot_Chr9_g02412, Ot_Chr4_g00469

RNA processing > pre-mRNA splicing > U2-type-intron-specific major spliceosome > U1 small nuclear ribonucleoprotein particle (snRNP) > accessory protein activities > pre-mRNA-processing protein (PRP40A/B) (1):
Ot_Chr5_g05234

RNA processing > pre-mRNA splicing > U2-type-intron-specific major spliceosome > U1 small nuclear ribonucleoprotein particle (snRNP) > accessory protein activities > pre-mRNA-processing protein (PRP40C) (1):
Ot_Chr1_g19823
